Organism: Sus scrofa

Inferred computationally, by protein orthology, from the curated human pathway; names of forms and residue numbers follow that pathway's proteins.

Steps:

Step 1. RUNX1 binds ELF1
Equation: ELF1 + RUNX1:CBFB -> RUNX1:CBFB:ELF1
Compartment: nucleoplasm
Where:
  RUNX1:CBFB = complex of CBFB, RUNX1
  RUNX1:CBFB:ELF1 = complex of ELF1, RUNX1:CBFB
PMID: 10207087, 14970218
Follows, from another pathway: CBFB binds RUNX1

Members (3): CBFB, ELF1, RUNX1

Name of the pathway: RUNX1 regulates transcription of genes involved in interleukin signaling
Reactome R-SSC-8939247; GO: regulation of cytokine-mediated signaling pathway (GO:0001959)

Parent pathway: Transcriptional regulation by RUNX1

PMID: 26187859, 10207087, 26060100